Organism: Ligilactobacillus apodemi DSM 16634 = JCM 16172. Proteins placed by automatic annotation (unreviewed entries).

Sub-pathway: formate from pyruvate
Step 1 of 1: formate C-acetyltransferase (EC 2.3.1.54). Genes: FC32_GL001597 (A0A0R1UCE5)
  formate + acetyl-CoA = pyruvate + CoA [RHEA:11844]

Pathway: pyruvate fermentation (fermentation) in Ligilactobacillus apodemi DSM 16634 = JCM 16172.
